Organism: Solanum tuberosum
Source: MapMan bin assignment (Mercator4 v7, UniTato)

Carboxyltransferase subunit alpha (4):
Soltu.DM.01G033260 Soltu.DM.04G020890 Soltu.DM.08G009500 Soltu.DM.09G000740

2 (1):
Soltu.DM.04G009800

BC-BCCP-BADC subcomplex (5):
Soltu.DM.06G010380, Soltu.DM.06G023720, Soltu.DM.05G026980, Soltu.DM.06G025560, Soltu.DM.01G003920

Regulatory protein *(CTI) (3):
Soltu.DM.04G037860, Soltu.DM.03G020470, Soltu.DM.12G004800

MapMan bin: Lipid metabolism > fatty acid metabolism > acetyl-CoA carboxylation > polymeric acetyl-CoA carboxylase complex
Identifier: 5.1.3.2
Parent bin: Lipid metabolism > fatty acid metabolism > acetyl-CoA carboxylation
Child terms with annotated genes: Lipid metabolism > fatty acid metabolism > acetyl-CoA carboxylation > polymeric acetyl-CoA carboxylase complex > carboxyltransferase subunit alpha (4); 5 > 1 > 3 > 2 > 2 (1); Lipid metabolism > fatty acid metabolism > acetyl-CoA carboxylation > polymeric acetyl-CoA carboxylase complex > BC-BCCP-BADC subcomplex (5); Lipid metabolism > fatty acid metabolism > acetyl-CoA carboxylation > polymeric acetyl-CoA carboxylase complex > regulatory protein *(CTI) (3)
